Pathway: Fatty acid biosynthesis - Geobacillus zalihae
KEGG pathway gza00061
Organism: Geobacillus zalihae (Prokaryotes > Bacteria > Bacilli > Geobacillus)
Derived from the reference map by orthology, which does not show that the pathway is active here.
Class: Metabolism > Lipid metabolism

[Fatty acid biosynthesis, elongation (module M00083, complete in this genome)]
(1) Acetyl-[acyl-carrier protein] + Malonyl-[acyl-carrier protein] => Acetoacetyl-[acp]. Acetyl-[acyl-carrier protein] + Malonyl-[acyl-carrier protein] <=> Acetoacetyl-[acp] + CO2 + Acyl-carrier protein (R04355, EC 2.3.1.179). Catalysed by 3-oxoacyl-[acyl-carrier-protein] synthase II: fabF (IC807_17650).
(2) Acetoacetyl-[acp] <=> (3R)-3-Hydroxybutanoyl-[acyl-carrier protein]. (3R)-3-Hydroxybutanoyl-[acyl-carrier protein] + NADP+ <=> Acetoacetyl-[acp] + NADPH + H+ (R04533, EC 1.1.1.100). Catalysed by 3-oxoacyl-[acyl-carrier protein] reductase: IC807_00800, fabG (IC807_01555), IC807_02050, IC807_04340, IC807_09980, IC807_10075.
(3) (3R)-3-Hydroxybutanoyl-[acyl-carrier protein] <=> But-2-enoyl-[acyl-carrier protein]. (3R)-3-Hydroxybutanoyl-[acyl-carrier protein] <=> But-2-enoyl-[acyl-carrier protein] + H2O (R04428, EC 4.2.1.59). Catalysed by 3-hydroxyacyl-[acyl-carrier-protein] dehydratase: fabZ (IC807_12690).
(4) But-2-enoyl-[acyl-carrier protein] <=> Butyryl-[acp]. Butyryl-[acp] + NAD+ <=> But-2-enoyl-[acyl-carrier protein] + NADH + H+ (R04429, EC 1.3.1.9). Catalysed by enoyl-[acyl-carrier protein] reductase I: fabI (IC807_00075), fabI (IC807_17795). Alternatively: Butyryl-[acp] + NADP+ <=> But-2-enoyl-[acyl-carrier protein] + NADPH + H+ (R04430, EC 1.3.1.10, 1.3.1.104). Catalysed by enoyl-[acyl-carrier protein] reductase I: fabI; enoyl-[acyl-carrier protein] reductase III: fabL (IC807_16070).
(5) Butyryl-[acp] + Malonyl-[acyl-carrier protein] => 3-Oxohexanoyl-[acp]. Butyryl-[acp] + Malonyl-[acyl-carrier protein] <=> 3-Oxohexanoyl-[acp] + CO2 + Acyl-carrier protein (R04952, EC 2.3.1.179). Catalysed by 3-oxoacyl-[acyl-carrier-protein] synthase II: fabF.
(6) 3-Oxohexanoyl-[acp] <=> (3R)-3-Hydroxyhexanoyl-[acyl-carrier protein]. (3R)-3-Hydroxyhexanoyl-[acyl-carrier protein] + NADP+ <=> 3-Oxohexanoyl-[acp] + NADPH + H+ (R04953, EC 1.1.1.100). Catalysed by 3-oxoacyl-[acyl-carrier protein] reductase: IC807_00800, fabG, IC807_02050, IC807_04340, IC807_09980, IC807_10075.
(7) (3R)-3-Hydroxyhexanoyl-[acyl-carrier protein] <=> trans-Hex-2-enoyl-[acp]. (3R)-3-Hydroxyhexanoyl-[acyl-carrier protein] <=> trans-Hex-2-enoyl-[acp] + H2O (R04954, EC 4.2.1.59). Catalysed by 3-hydroxyacyl-[acyl-carrier-protein] dehydratase: fabZ.
(8) trans-Hex-2-enoyl-[acp] <=> Hexanoyl-[acp]. Hexanoyl-[acp] + NAD+ <=> trans-Hex-2-enoyl-[acp] + NADH + H+ (R04955, EC 1.3.1.9). Catalysed by enoyl-[acyl-carrier protein] reductase I: fabI. Alternatively: Hexanoyl-[acp] + NADP+ <=> trans-Hex-2-enoyl-[acp] + NADPH + H+ (R04956, EC 1.3.1.10, 1.3.1.104). Catalysed by enoyl-[acyl-carrier protein] reductase I: fabI; enoyl-[acyl-carrier protein] reductase III: fabL.
(9) Hexanoyl-[acp] + Malonyl-[acyl-carrier protein] => 3-Oxooctanoyl-[acp]. Hexanoyl-[acp] + Malonyl-[acyl-carrier protein] <=> 3-Oxooctanoyl-[acp] + CO2 + Acyl-carrier protein (R04957, EC 2.3.1.179). Catalysed by 3-oxoacyl-[acyl-carrier-protein] synthase II: fabF.
(10) 3-Oxooctanoyl-[acp] <=> (3R)-3-Hydroxyoctanoyl-[acyl-carrier protein]. (3R)-3-Hydroxyoctanoyl-[acyl-carrier protein] + NADP+ <=> 3-Oxooctanoyl-[acp] + NADPH + H+ (R04536, EC 1.1.1.100). Catalysed by 3-oxoacyl-[acyl-carrier protein] reductase: IC807_00800, fabG, IC807_02050, IC807_04340, IC807_09980, IC807_10075.
(11) (3R)-3-Hydroxyoctanoyl-[acyl-carrier protein] <=> trans-Oct-2-enoyl-[acp]. (3R)-3-Hydroxyoctanoyl-[acyl-carrier protein] <=> trans-Oct-2-enoyl-[acp] + H2O (R04537, EC 4.2.1.59). Catalysed by 3-hydroxyacyl-[acyl-carrier-protein] dehydratase: fabZ.
(12) trans-Oct-2-enoyl-[acp] <=> Octanoyl-[acp]. Octanoyl-[acp] + NAD+ <=> trans-Oct-2-enoyl-[acp] + NADH + H+ (R04958, EC 1.3.1.9). Catalysed by enoyl-[acyl-carrier protein] reductase I: fabI. Alternatively: Octanoyl-[acp] + NADP+ <=> trans-Oct-2-enoyl-[acp] + NADPH + H+ (R04959, EC 1.3.1.10, 1.3.1.104). Catalysed by enoyl-[acyl-carrier protein] reductase I: fabI; enoyl-[acyl-carrier protein] reductase III: fabL.
(13) Octanoyl-[acp] + Malonyl-[acyl-carrier protein] => 3-Oxodecanoyl-[acp]. Octanoyl-[acp] + Malonyl-[acyl-carrier protein] <=> 3-Oxodecanoyl-[acp] + CO2 + Acyl-carrier protein (R04960, EC 2.3.1.179). Catalysed by 3-oxoacyl-[acyl-carrier-protein] synthase II: fabF.
(14) 3-Oxodecanoyl-[acp] <=> (3R)-3-Hydroxydecanoyl-[acyl-carrier protein]. (3R)-3-Hydroxydecanoyl-[acyl-carrier protein] + NADP+ <=> 3-Oxodecanoyl-[acp] + NADPH (R04534, EC 1.1.1.100). Catalysed by 3-oxoacyl-[acyl-carrier protein] reductase: IC807_00800, fabG, IC807_02050, IC807_04340, IC807_09980, IC807_10075.
(15) (3R)-3-Hydroxydecanoyl-[acyl-carrier protein] <=> trans-Dec-2-enoyl-[acp]. (3R)-3-Hydroxydecanoyl-[acyl-carrier protein] <=> trans-Dec-2-enoyl-[acp] + H2O (R04535, EC 4.2.1.59). Catalysed by 3-hydroxyacyl-[acyl-carrier-protein] dehydratase: fabZ.
(16) trans-Dec-2-enoyl-[acp] <=> Decanoyl-[acp]. Decanoyl-[acp] + NAD+ <=> trans-Dec-2-enoyl-[acp] + NADH + H+ (R04961, EC 1.3.1.9). Catalysed by enoyl-[acyl-carrier protein] reductase I: fabI. Alternatively: Decanoyl-[acp] + NADP+ <=> trans-Dec-2-enoyl-[acp] + NADPH + H+ (R04962, EC 1.3.1.10, 1.3.1.104). Catalysed by enoyl-[acyl-carrier protein] reductase I: fabI; enoyl-[acyl-carrier protein] reductase III: fabL.
(17) Decanoyl-[acp] + Malonyl-[acyl-carrier protein] => 3-Oxododecanoyl-[acp]. Decanoyl-[acp] + Malonyl-[acyl-carrier protein] <=> 3-Oxododecanoyl-[acp] + CO2 + Acyl-carrier protein (R04963, EC 2.3.1.179). Catalysed by 3-oxoacyl-[acyl-carrier-protein] synthase II: fabF.
(18) 3-Oxododecanoyl-[acp] <=> (3R)-3-Hydroxydodecanoyl-[acyl-carrier protein]. (3R)-3-Hydroxydodecanoyl-[acyl-carrier protein] + NADP+ <=> 3-Oxododecanoyl-[acp] + NADPH + H+ (R04964, EC 1.1.1.100). Catalysed by 3-oxoacyl-[acyl-carrier protein] reductase: IC807_00800, fabG, IC807_02050, IC807_04340, IC807_09980, IC807_10075.
(19) (3R)-3-Hydroxydodecanoyl-[acyl-carrier protein] <=> trans-Dodec-2-enoyl-[acp]. (3R)-3-Hydroxydodecanoyl-[acyl-carrier protein] <=> trans-Dodec-2-enoyl-[acp] + H2O (R04965, EC 4.2.1.59). Catalysed by 3-hydroxyacyl-[acyl-carrier-protein] dehydratase: fabZ.
(20) trans-Dodec-2-enoyl-[acp] <=> Dodecanoyl-[acyl-carrier protein]. Dodecanoyl-[acyl-carrier protein] + NAD+ <=> trans-Dodec-2-enoyl-[acp] + NADH + H+ (R04724, EC 1.3.1.9). Catalysed by enoyl-[acyl-carrier protein] reductase I: fabI. Alternatively: Dodecanoyl-[acyl-carrier protein] + NADP+ <=> trans-Dodec-2-enoyl-[acp] + NADPH + H+ (R04725, EC 1.3.1.10, 1.3.1.104). Catalysed by enoyl-[acyl-carrier protein] reductase I: fabI; enoyl-[acyl-carrier protein] reductase III: fabL.
(21) Dodecanoyl-[acyl-carrier protein] + Malonyl-[acyl-carrier protein] => 3-Oxotetradecanoyl-[acp]. Dodecanoyl-[acyl-carrier protein] + Malonyl-[acyl-carrier protein] <=> 3-Oxotetradecanoyl-[acp] + CO2 + Acyl-carrier protein (R04726, EC 2.3.1.179). Catalysed by 3-oxoacyl-[acyl-carrier-protein] synthase II: fabF.
(22) 3-Oxotetradecanoyl-[acp] <=> (3R)-3-Hydroxytetradecanoyl-[acyl-carrier protein]. (3R)-3-Hydroxytetradecanoyl-[acyl-carrier protein] + NADP+ <=> 3-Oxotetradecanoyl-[acp] + NADPH + H+ (R04566, EC 1.1.1.100). Catalysed by 3-oxoacyl-[acyl-carrier protein] reductase: IC807_00800, fabG, IC807_02050, IC807_04340, IC807_09980, IC807_10075.
(23) (3R)-3-Hydroxytetradecanoyl-[acyl-carrier protein] <=> trans-Tetradec-2-enoyl-[acp]. (3R)-3-Hydroxytetradecanoyl-[acyl-carrier protein] <=> trans-Tetradec-2-enoyl-[acp] + H2O (R04568, EC 4.2.1.59). Catalysed by 3-hydroxyacyl-[acyl-carrier-protein] dehydratase: fabZ.
(24) trans-Tetradec-2-enoyl-[acp] <=> Tetradecanoyl-[acp]. Tetradecanoyl-[acp] + NAD+ <=> trans-Tetradec-2-enoyl-[acp] + NADH + H+ (R04966, EC 1.3.1.9). Catalysed by enoyl-[acyl-carrier protein] reductase I: fabI. Alternatively: Tetradecanoyl-[acp] + NADP+ <=> trans-Tetradec-2-enoyl-[acp] + NADPH + H+ (R04967, EC 1.3.1.10, 1.3.1.104). Catalysed by enoyl-[acyl-carrier protein] reductase I: fabI; enoyl-[acyl-carrier protein] reductase III: fabL.
(25) Tetradecanoyl-[acp] + Malonyl-[acyl-carrier protein] => 3-Oxohexadecanoyl-[acp]. Tetradecanoyl-[acp] + Malonyl-[acyl-carrier protein] <=> 3-Oxohexadecanoyl-[acp] + CO2 + Acyl-carrier protein (R04968, EC 2.3.1.179). Catalysed by 3-oxoacyl-[acyl-carrier-protein] synthase II: fabF.
(26) 3-Oxohexadecanoyl-[acp] <=> (3R)-3-Hydroxypalmitoyl-[acyl-carrier protein]. (3R)-3-Hydroxypalmitoyl-[acyl-carrier protein] + NADP+ <=> 3-Oxohexadecanoyl-[acp] + NADPH + H+ (R04543, EC 1.1.1.100). Catalysed by 3-oxoacyl-[acyl-carrier protein] reductase: IC807_00800, fabG, IC807_02050, IC807_04340, IC807_09980, IC807_10075.
(27) (3R)-3-Hydroxypalmitoyl-[acyl-carrier protein] <=> trans-Hexadec-2-enoyl-[acp]. (3R)-3-Hydroxypalmitoyl-[acyl-carrier protein] <=> trans-Hexadec-2-enoyl-[acp] + H2O (R04544, EC 4.2.1.59). Catalysed by 3-hydroxyacyl-[acyl-carrier-protein] dehydratase: fabZ.
(28) trans-Hexadec-2-enoyl-[acp] <=> Hexadecanoyl-[acp]. Hexadecanoyl-[acp] + NAD+ <=> trans-Hexadec-2-enoyl-[acp] + NADH + H+ (R04969, EC 1.3.1.9). Catalysed by enoyl-[acyl-carrier protein] reductase I: fabI. Alternatively: Hexadecanoyl-[acp] + NADP+ <=> trans-Hexadec-2-enoyl-[acp] + NADPH + H+ (R04970, EC 1.3.1.10, 1.3.1.104). Catalysed by enoyl-[acyl-carrier protein] reductase I: fabI; enoyl-[acyl-carrier protein] reductase III: fabL.

[Fatty acid biosynthesis, initiation (module M00082, complete in this genome)]
(1) Acetyl-CoA <=> Malonyl-CoA. ATP + Acetyl-CoA + HCO3- <=> ADP + Orthophosphate + Malonyl-CoA (R00742, EC 6.4.1.2). Catalysed by acetyl-CoA carboxylase, biotin carboxylase subunit: accC (IC807_04055), accC (IC807_08145); acetyl-CoA carboxylase carboxyl transferase subunit alpha: accA (IC807_09920); acetyl-CoA carboxylase carboxyl transferase subunit beta: IC807_09925; acetyl-CoA carboxylase biotin carboxyl carrier protein: IC807_04060, accB (IC807_08150).
(2) Malonyl-CoA => Malonyl-[acyl-carrier protein]. Malonyl-CoA + Acyl-carrier protein <=> CoA + Malonyl-[acyl-carrier protein] (R01626, EC 2.3.1.39). Catalysed by [acyl-carrier-protein] S-malonyltransferase: fabD (IC807_01550).
(3) From the substrate of step 1: Acetyl-CoA => Acetyl-[acyl-carrier protein]. Reaction R01624. No gene is listed for this step.
(4) Acetyl-[acyl-carrier protein] + Malonyl-[acyl-carrier protein] => Acetoacetyl-[acp]. Reaction R04355 (fabF), as in step 1 of module M00083.
  Alternative to steps 3-4: Acetyl-CoA + Malonyl-[acyl-carrier protein] => Acetoacetyl-[acp]. Acetyl-CoA + Malonyl-[acyl-carrier protein] <=> Acetoacetyl-[acp] + CoA + CO2 (R10707, EC 2.3.1.180). Catalysed by 3-oxoacyl-[acyl-carrier-protein] synthase III: IC807_17645.

[Further reactions]
  Hexadecanoic acid => Palmitoyl-CoA. ATP + Hexadecanoic acid + CoA <=> AMP + Palmitoyl-CoA + Diphosphate (R01280, EC 6.2.1.3). Catalysed by long-chain-fatty-acid---CoA ligase: IC807_00820, IC807_06790, IC807_09615, IC807_10095, IC807_16890.
  Acyl-[acyl-carrier protein] + Malonyl-[acyl-carrier protein] => 3-Oxoacyl-[acyl-carrier protein]. Acyl-[acyl-carrier protein] + Malonyl-[acyl-carrier protein] <=> 3-Oxoacyl-[acyl-carrier protein] + CO2 + Acyl-carrier protein (R02768, EC 2.3.1.179). Catalysed by 3-oxoacyl-[acyl-carrier-protein] synthase II: fabF.
  3-Oxoacyl-[acyl-carrier protein] <=> (3R)-3-Hydroxyacyl-[acyl-carrier protein]. (3R)-3-Hydroxyacyl-[acyl-carrier protein] + NADP+ <=> 3-Oxoacyl-[acyl-carrier protein] + NADPH + H+ (R02767, EC 1.1.1.100). Catalysed by 3-oxoacyl-[acyl-carrier protein] reductase: IC807_00800, fabG, IC807_02050, IC807_04340, IC807_09980, IC807_10075.
  (3R)-3-Hydroxyacyl-[acyl-carrier protein] <=> trans-2,3-Dehydroacyl-[acyl-carrier protein]. (3R)-3-Hydroxyacyl-[acyl-carrier protein] <=> trans-2,3-Dehydroacyl-[acyl-carrier protein] + H2O (R10208, EC 4.2.1.59). Catalysed by 3-hydroxyacyl-[acyl-carrier-protein] dehydratase: fabZ.
  trans-2,3-Dehydroacyl-[acyl-carrier protein] <=> Acyl-[acyl-carrier protein]. Acyl-[acyl-carrier protein] + NAD+ <=> trans-2,3-Dehydroacyl-[acyl-carrier protein] + NADH + H+ (R01403, EC 1.3.1.9). Catalysed by enoyl-[acyl-carrier protein] reductase I: fabI.
  trans-2,3-Dehydroacyl-[acyl-carrier protein] <=> Acyl-[acyl-carrier protein]. Acyl-[acyl-carrier protein] + NADP+ <=> trans-2,3-Dehydroacyl-[acyl-carrier protein] + NADPH + H+ (R01404, EC 1.3.1.10, 1.3.1.104). Catalysed by enoyl-[acyl-carrier protein] reductase I: fabI; enoyl-[acyl-carrier protein] reductase III: fabL.
  Hexadecanoyl-[acp] + Malonyl-[acyl-carrier protein] => 3-Oxostearoyl-[acp]. Hexadecanoyl-[acp] + Malonyl-[acyl-carrier protein] <=> 3-Oxostearoyl-[acp] + Acyl-carrier protein + CO2 (R07762, EC 2.3.1.179). Catalysed by 3-oxoacyl-[acyl-carrier-protein] synthase II: fabF.
  3-Oxostearoyl-[acp] <=> (3R)-3-Hydroxyoctadecanoyl-[acyl-carrier protein]. 3-Oxostearoyl-[acp] + NADPH + H+ <=> (3R)-3-Hydroxyoctadecanoyl-[acyl-carrier protein] + NADP+ (R07763, EC 1.1.1.100). Catalysed by 3-oxoacyl-[acyl-carrier protein] reductase: IC807_00800, fabG, IC807_02050, IC807_04340, IC807_09980, IC807_10075.
  (3R)-3-Hydroxyoctadecanoyl-[acyl-carrier protein] <=> (2E)-Octadecenoyl-[acp]. (3R)-3-Hydroxyoctadecanoyl-[acyl-carrier protein] <=> (2E)-Octadecenoyl-[acp] + H2O (R07764, EC 2.3.1.-, 4.2.1.-). Catalysed by 3-hydroxyacyl-[acyl-carrier-protein] dehydratase: fabZ.
  (2E)-Octadecenoyl-[acp] <=> Octadecanoyl-[acyl-carrier protein]. (2E)-Octadecenoyl-[acp] + NADH + H+ <=> Octadecanoyl-[acyl-carrier protein] + NAD+ (R07765, EC 1.3.1.9). Catalysed by enoyl-[acyl-carrier protein] reductase I: fabI.
  Long-chain fatty acid => Long-chain acyl-CoA. ATP + Long-chain fatty acid + CoA <=> AMP + Diphosphate + Long-chain acyl-CoA (R00390, EC 6.2.1.3). Catalysed by long-chain-fatty-acid---CoA ligase: IC807_00820, IC807_06790, IC807_09615, IC807_10095, IC807_16890.

[Other genes on the map]
  IC807_01560: acyl carrier protein [K02078]

[Modules complete in this genome]
  beta-Oxidation, acyl-CoA synthesis (M00086)
  Fatty acid biosynthesis, initiation (M00082)
  Fatty acid biosynthesis, elongation (M00083)
